MapMan bin: Lipid metabolism > phytosterol biosynthesis > phytosterol esterification > phospholipid:sterol acyltransferase
Species: Glycine max
Database: MapMan bin assignment (PLAZA 5.0)
Identifier: 5.5.4.1
Parent bin: Lipid metabolism > phytosterol biosynthesis > phytosterol esterification

Genes assigned to this bin (2):
- Glyma.19G166800
- LOC100783649 (phospholipid--sterol O-acyltransferase)
